External stimuli response > salinity > SOS (Salt Overly Sensitive) signalling pathway > SOS3-SOS2 signalling > calcium-dependent SOS2 activator (SOS3)
Brachypodium distachyon, MapMan bin assignment (PLAZA 5.0)

Identifier: 26.6.1.1.1
Parent bin: External stimuli response > salinity > SOS (Salt Overly Sensitive) signalling pathway > SOS3-SOS2 signalling

Genes assigned to this bin (1):
- LOC100824711 (calcineurin B-like protein 7)
